Organism: Gemella bergeri ATCC 700627. Proteins placed by automatic annotation (unreviewed entries).

Sub-pathway: D-glyceraldehyde 3-phosphate and acetaldehyde from 2-deoxy-alpha-D-ribose 1-phosphate
Step 2 of 2: deoxyribose-phosphate aldolase (EC 4.1.2.4). Genes: deoC (HMPREF1983_01524, U2RZT7)
  2-deoxy-D-ribose 5-phosphate = D-glyceraldehyde 3-phosphate + acetaldehyde [RHEA:12821]

Pathway: 2-deoxy-D-ribose 1-phosphate degradation (carbohydrate degradation) in Gemella bergeri ATCC 700627.
